KEGG_PHOTOSYSTEM_I_SUBUNIT_VI
Populus trichocarpa, PlantGSEA

photosystem I subunit VI

Genes (1):
Potri.003G052500
